Organism: Hordeum vulgare
Source: MapMan bin assignment (PLAZA 5.0)

Genes assigned to this bin (1):
- Horvu_MOREX_3H01G101100

MapMan bin: RNA processing > organelle machinery > pre-mRNA splicing > mitochondrial RNA splicing > group-II intron splicing > splicing factor (MISF26)
Identifier: 16.11.4.2.1.10
Parent bin: RNA processing > organelle machinery > pre-mRNA splicing > mitochondrial RNA splicing > group-II intron splicing
